Vitamin B12 metabolism in Eubacterium ramulus ERR1022349
Subsystem of AGORA2 Eubacterium ramulus ERR1022349, a genome-scale metabolic model of Eubacterium ramulus ERR1022349, version 2.01. It holds 25 reactions and 17 genes.

1. Cobinamide adenyltransferase (CBIAT), EC 2.5.1.17
   ATP + Cobinamide + H+ <=> Adenosyl cobinamide + triphosphate(5-)  (cytosol)
   Genes: ERR1022349.contigs.RAST.CDS.1622 or ERR1022349.contigs.RAST.CDS.2958

2. adenosylcobinamide amidohydrolase (ADCOBASr), EC 3.5.1.90
   adenosyl-cobyric acid + 1-Aminopropan-2-ol <=> Adenosyl cobinamide + H2O  (cytosol)
   Genes: ERR1022349.contigs.RAST.CDS.2110

3. Adenosyl cobinamide kinase (ADOCBIK), EC 2.7.1.156
   Adenosyl cobinamide + ATP => Adenosyl cobinamide phosphate + ADP + H+  (cytosol)
   Genes: ERR1022349.contigs.RAST.CDS.1947

4. Adenosyl cobinamide phosphate guanyltransferase (ACBIPGT), EC 2.7.1.156
   Adenosyl cobinamide phosphate + GTP + H+ => Adenosine-GDP-cobinamide + Diphosphate  (cytosol)
   Genes: ERR1022349.contigs.RAST.CDS.1947

5. Adenosylcobalamin 5-phosphate synthase (ADOCBLS), EC 3.1.3.73
   Adenosine-GDP-cobinamide + N1-(alpha-D-ribosyl)-5,6-dimethylbenzimidazole => Adenosylcobalamin + GMP + H+  (cytosol)
   Genes: ERR1022349.contigs.RAST.CDS.1946

6. Adenosyl cobinamide kinase (GTP) (ADOCBIK2), EC 2.7.1.156
   Adenosyl cobinamide + GTP => Adenosyl cobinamide phosphate + GDP + H+  (cytosol)
   Genes: ERR1022349.contigs.RAST.CDS.1947

7. precorrin-8X methylmutase (CPC8MM), EC 5.4.1.2
   cobalt-precorrin 8 <=> Cobyrinate  (cytosol)
   Genes: ERR1022349.contigs.RAST.CDS.1941

8. Oxygen Independent coproporphyrinogen-III oxidase (CPPPGO2), EC 1.3.99.22
   2 S-Adenosyl-L-methionine + Coproporphyrinogen III => 2 CO2 + 2 5-Deoxyadenosine + 2 L-methionine + Protoporphyrinogen IX  (cytosol)

9. cob(I)yrinic acid a,c-diamide adenosyltransferase (CYRDAAT), EC 2.5.1.17
   ATP + Cob(I)yrinate a,c diamide + H+ => Adenosyl cobyrinate diamide + triphosphate(5-)  (cytosol)
   Genes: ERR1022349.contigs.RAST.CDS.1622 or ERR1022349.contigs.RAST.CDS.2958

10. adenosylcobyric acid synthase (glutamine-hydrolysing) (ADCYRS), EC 6.3.5.10
   Adenosyl cobyrinate diamide + 4 ATP + 4 L-glutamine + 4 H2O => adenosyl-cobyric acid + 4 ADP + 4 L-glutamate + 4 H+ + 4 phosphate  (cytosol)
   Genes: ERR1022349.contigs.RAST.CDS.1942

11. adenosylcobinamide-phosphate synthase (ADCPS1), EC 6.3.1.10
   adenosyl-cobyric acid + 1-Aminopropan-2-ol + ATP => Adenosyl cobinamide + ADP + H+ + phosphate  (cytosol)
   Genes: ERR1022349.contigs.RAST.CDS.1944

12. adenosylcobinamide-phosphate synthase (ADCPS2), EC 6.3.1.10
   adenosyl-cobyric acid + D-1-Aminopropan-2-ol O-phosphate + ATP => Adenosyl cobinamide phosphate + ADP + H+ + phosphate  (cytosol)
   Genes: ERR1022349.contigs.RAST.CDS.1944

13. precorrin-3B C17-methyltransferase (PC17M), EC 2.1.1.131
   S-Adenosyl-L-methionine + Precorrin 3B => S-Adenosyl-L-homocysteine + 3 H+ + Precorrin 4  (cytosol)
   Genes: ERR1022349.contigs.RAST.CDS.1951

14. S adenosyl L methionine precorrin 1 C methyltransferase (P1CM)
   S-Adenosyl-L-methionine + Precorrin 1 <=> S-Adenosyl-L-homocysteine + dihydrosirohydrochlorin  (cytosol)
   Genes: ERR1022349.contigs.RAST.CDS.1937

15. S adenosyl L methionine uroporphyrinogen III C methyltransferase (UPP3MT3)
   S-Adenosyl-L-methionine + Uroporphyrinogen III <=> S-Adenosyl-L-homocysteine + H+ + Precorrin 1  (cytosol)
   Genes: ERR1022349.contigs.RAST.CDS.1937

16. precorrin-2 C20-methyltransferase (PC20M), EC 2.1.1.130
   S-Adenosyl-L-methionine + dihydrosirohydrochlorin => S-Adenosyl-L-homocysteine + H+ + Precorrin 3 A  (cytosol)
   Genes: ERR1022349.contigs.RAST.CDS.1960

17. precorrin-4 C11-methyltransferase (PC11M), EC 2.1.1.133
   S-Adenosyl-L-methionine + Precorrin 4 => S-Adenosyl-L-homocysteine + H+ + Precorrin 5  (cytosol)
   Genes: ERR1022349.contigs.RAST.CDS.1953

18. precorrin-8X methylmutase (PC8XM), EC 5.4.1.2
   H+ + Precorrin 8 => Hydrogenobyrinate  (cytosol)
   Genes: ERR1022349.contigs.RAST.CDS.1941

19. alpha-ribazole 5-phosphate phosphatase (RZ5PP), EC 3.1.3.-
   N1-(5-Phospho-alpha-D-ribosyl)-5,6-dimethylbenzimidazole + H2O => phosphate + N1-(alpha-D-ribosyl)-5,6-dimethylbenzimidazole  (cytosol)
   Genes: ERR1022349.contigs.RAST.CDS.1484

20. sirohydrochlorin cobaltochelatase, irreversible (SHCHCC2), EC 4.99.1.3
   Co2+ + sirohydrochlorin => cobalt-precorrin 2 + H+  (cytosol)
   Genes: ERR1022349.contigs.RAST.CDS.138 or ERR1022349.contigs.RAST.CDS.139 or ERR1022349.contigs.RAST.CDS.16

21. precorrin-2 C20-methyltransferase (CPC2MT), EC 2.1.1.130
   S-Adenosyl-L-methionine + cobalt-precorrin 2 => S-Adenosyl-L-homocysteine + cobalt-precorrin 3 + H+  (cytosol)
   Genes: ERR1022349.contigs.RAST.CDS.1960

22. precorrin-3B C17-methyltransferase (CPC3MT), EC 2.1.1.131
   S-Adenosyl-L-methionine + cobalt-precorrin 3 => S-Adenosyl-L-homocysteine + cobalt-precorrin 4  (cytosol)
   Genes: ERR1022349.contigs.RAST.CDS.1951

23. precorrin-4 C11-methyltransferase (CPC4MT), EC 2.1.1.133
   S-Adenosyl-L-methionine + cobalt-precorrin 4 => S-Adenosyl-L-homocysteine + cobalt-precorrin 5 + H+  (cytosol)
   Genes: ERR1022349.contigs.RAST.CDS.1953

24. sirohydrochlorin ferrochelatase (SHCHF), EC 2.1.1.107, 1.3.1.76, 4.99.1.4
   Fe2+ + sirohydrochlorin => 3 H+ + Siroheme  (cytosol)
   Genes: ERR1022349.contigs.RAST.CDS.138 or ERR1022349.contigs.RAST.CDS.16

25. threonine-phosphate decarboxylase (THRPD), EC 4.1.1.81
   H+ + L-Threonine O-3-phosphate => D-1-Aminopropan-2-ol O-phosphate + CO2  (cytosol)
   Genes: ERR1022349.contigs.RAST.CDS.1943